MapMan bin: Chromatin organisation > histone chaperone activities > histone chaperone (NAP)
Species: Oryza sativa Japonica Group
Database: MapMan bin assignment (MapMan store resource 541)
Identifier: 12.2.6
Parent bin: Chromatin organisation > histone chaperone activities

Genes assigned to this bin (4):
NAP1;1 NAP1;2 LOC9269473 LOC107276169
